# Valine, leucine and isoleucine degradation - Chitiniphilus purpureus
KEGG pathway chic00280
Organism: Chitiniphilus purpureus (Prokaryotes > Bacteria > Betaproteobacteria > Chitiniphilus)
Genes are placed on KEGG's reference pathway by orthology. The organism may not use every step.
Only part of this genome's gene assignments is listed here.
Class: Metabolism > Amino acid metabolism

## Reactions
* L-Leucine <=> 4-Methyl-2-oxopentanoate. L-Leucine + 2-Oxoglutarate <=> 4-Methyl-2-oxopentanoate + L-Glutamate (R01090, EC 2.6.1.42). Catalysed by branched-chain amino acid aminotransferase: N8I74_09560, N8I74_12480.
* Enzyme N6-(dihydrolipoyl)lysine => Enzyme N6-(lipoyl)lysine. Enzyme N6-(dihydrolipoyl)lysine + NAD+ <=> Enzyme N6-(lipoyl)lysine + NADH + H+ (R07618, EC 1.8.1.4). Catalysed by dihydrolipoyl dehydrogenase: N8I74_01030, lpdA (N8I74_10785), lpdA (N8I74_15290).
* 2-Methylacetoacetyl-CoA => Propanoyl-CoA + Acetyl-CoA. Propanoyl-CoA + Acetyl-CoA <=> CoA + 2-Methylacetoacetyl-CoA (R00927, EC 2.3.1.16). Catalysed by acetyl-CoA acyltransferase: N8I74_12295.
* Acetyl-CoA <=> Acetoacetyl-CoA. 2 Acetyl-CoA <=> CoA + Acetoacetyl-CoA (R00238, EC 2.3.1.16, 2.3.1.9). Catalysed by acetyl-CoA C-acetyltransferase: N8I74_14000; acetyl-CoA acyltransferase: N8I74_12295.
* L-Valine <=> 3-Methyl-2-oxobutanoic acid. L-Valine + 2-Oxoglutarate <=> 3-Methyl-2-oxobutanoic acid + L-Glutamate (R01214, EC 2.6.1.42). Catalysed by branched-chain amino acid aminotransferase: N8I74_09560, N8I74_12480.
* L-Isoleucine <=> (S)-3-Methyl-2-oxopentanoic acid. L-Isoleucine + 2-Oxoglutarate <=> (S)-3-Methyl-2-oxopentanoic acid + L-Glutamate (R02199, EC 2.6.1.42). Catalysed by branched-chain amino acid aminotransferase: N8I74_09560, N8I74_12480.
